Gut microbiome atlas model msp_0820: Tryptophan metabolism
Organism: unclassified Lachnoclostridium (metagenomic species pangenome msp_0820)
7 reactions.
The model file names no subsystems; reactions are grouped by the subsystem or pathway that their identifiers have in BiGG, VMH, KEGG or MetaCyc, so a group may be only a fragment of its pathway.

1. N-Formylanthranilate amidohydrolase, EC 3.5.1.9
   H2O + Formylanthranilate ⇌ Formate + H+ + Anthranilate  (cytosol)

2. N-Formyl-L-kynurenine amidohydrolase, EC 3.5.1.9
   H2O + N-Formylkynurenine ⇌ Formate + H+ + L-Kynurenine  (cytosol)

3. Aryl-formylamine amidohydrolase, EC 3.5.1.9
   H2O + 5-Hydroxy-N-formylkynurenine ⇌ Formate + H+ + 5-Hydroxykynurenine  (cytosol)

4. Indole-3-acetaldehyde:NAD+ oxidoreductase, EC 1.2.1.3
   H2O + NAD + Indoleacetaldehyde → NADH + 2 H+ + Indoleacetate  (cytosol)

5. Indole-3-acetamide amidohydrolase, EC 3.5.1.4
   H2O + Indole-3-acetamide → NH3 + Indoleacetate  (cytosol)

6. 2-Amino-3-carboxymuconate semialdehyde carboxy-lyase, EC 4.1.1.45
   2 H+ + 2-Amino-3-carboxymuconate semialdehyde ⇌ CO2 + 2-Aminomuconate semialdehyde  (cytosol)

7. 5-Hydroxyindoleacetaldehyde:NAD+ oxidoreductase, EC 1.2.1.3
   H2O + NAD + 5-Hydroxyindoleacetaldehyde → NADH + 2 H+ + 5-Hydroxyindoleacetate  (cytosol)